Organism: Geobacillus thermopakistaniensis. Proteins placed by automatic annotation (unreviewed entries).

Sub-pathway: spermidine from putrescine
Step 1 of 1: spermidine synthase (EC 2.5.1.16). Genes: speE (T260_16745, A0A7U9J8B6), speE (T260_00500, A0A7U9P7L1)
  S-adenosyl 3-(methylsulfanyl)propylamine + putrescine = S-methyl-5'-thioadenosine + spermidine + H(+) [RHEA:12721]

Pathway: spermidine biosynthesis (amine and polyamine biosynthesis) in Geobacillus thermopakistaniensis.
